Glycolysis in Pseudodesulfovibrio aespoeensis Aspo-2

Genome GCF_000176915.2 (Thermodesulfobacteriota); 14 of 18 orthologous groups present.

- Glk, Glucokinase (COG0837; EC 2.7.1.2): DAES_RS07190 (WP_013514372.1, 316 aa)
- Pgi, Glucose-6-phosphate isomerase (COG0166; EC 5.3.1.9): DAES_RS01395 (WP_013513248.1, 446 aa)
- PfkA, 6-phosphofructokinase, ATP- or PPi-dependent (COG0205; EC 2.7.1.11;EC 2.7.1.90): DAES_RS00030 (WP_013512971.1, 436 aa), DAES_RS01900 (WP_013513345.1, 441 aa)
- RbsK, 6-phosphofructokinase, ribokinase family (COG0524; EC 2.7.1.11): DAES_RS07110 (WP_013514356.1, 311 aa)
- Fba, Fructose bisphosphate aldolase, class II (COG0191; EC 4.1.2.13): DAES_RS12825 (WP_013515460.1, 357 aa), DAES_RS14860 (WP_013515856.1, 422 aa)
- FbaB, Fructose bisphosphate aldolase, class IA (COG1830; EC 4.1.2.13): DAES_RS01015 (WP_013513171.1, 267 aa), DAES_RS04780 (WP_013513904.1, 265 aa), DAES_RS10275 (WP_013514959.1, 263 aa)
- TpiA, Triosephosphate isomerase (COG0149; EC 5.3.1.1): DAES_RS07825 (WP_013514497.1, 251 aa)
- GapA, Glyceraldehyde-3-phosphate dehydrogenase (COG0057; EC 1.2.1.12): DAES_RS08765 (WP_013514674.1, 327 aa), DAES_RS12815 (WP_013515458.1, 332 aa)
- Pgk, 3-phosphoglycerate kinase (COG0126; EC 2.7.2.3): DAES_RS07830 (WP_013514498.1, 400 aa), DAES_RS12835 (WP_013515462.1, 390 aa)
- GpmA, Phosphoglycerate mutase, BPG-dependent (COG0588; EC 5.4.2.11): DAES_RS09690 (WP_013514844.1, 248 aa)
- GpmI, Phosphoglycerate mutase, BPG-independent (COG0696; EC 5.4.2.12): DAES_RS09005 (WP_013514723.1, 509 aa)
- ApgM, Phosphoglycerate mutase, BPG-independent, archaeal type (COG3635; EC 5.4.2.12): DAES_RS07240 (WP_013514382.1, 399 aa), DAES_RS11790 (WP_013515253.1, 441 aa)
- Eno, Enolase (COG0148; EC 4.2.1.11): DAES_RS02475 (WP_013513459.1, 429 aa)
- PykF, Pyruvate kinase (COG0469; EC 2.7.1.40): DAES_RS12830 (WP_013515461.1, 481 aa), DAES_RS13900 (WP_013515672.1, 485 aa)
Not found in this genome: Hxk (COG5026), OxdD (COG2140), Pfk2 (COG4809), Fba1 (COG3588)
